One subsystem of EMBL GEMs Aequorivita vladivostokensis KMM 3516, a genome-scale metabolic model of Aequorivita vladivostokensis KMM 3516: 3 reactions and 2 genes.
The model file names no subsystems; reactions are grouped by the subsystem or pathway that their identifiers have in BiGG, VMH, KEGG or MetaCyc, so a group may be only a fragment of its pathway.

- Coenzyme A + H2O => 2 H+ + Pantetheine 4'-phosphate + Adenosine 3',5'-bisphosphate in the cytosol. Acyl Carrier Protein Synthase (EC 3.6.1.-), encoded by WP_045079942.1.
- Flavin adenine dinucleotide reduced + H+ + 5,10-Methylenetetrahydrofolate => 5-Methyltetrahydrofolate + Flavin adenine dinucleotide oxidized in the cytosol. 5,10-methylenetetrahydrofolate reductase (FADH2) (EC 1.7.99.5), no gene assigned.
- D-4'-Phosphopantothenate + CTP + L-Cysteine => N-((R)-4-Phosphopantothenoyl)-L-cysteine + CDP + H+ + Phosphate in the cytosol. Phosphopantothenate-cysteine ligase (EC 6.3.2.5), encoded by WP_045079718.1.

Subsystem: Vitamins and Cofactor Biosynthesis